XMP biosynthesis via salvage pathway in Subdoligranulum variabile DSM 15176

Class: Purine metabolism. Proteins placed by automatic annotation (unreviewed entries).

Sub-pathway: XMP from xanthine
Step 1 of 1: xanthine phosphoribosyltransferase (EC 2.4.2.22). Genes: xpt (SUBVAR_05020, D1PKY5)
  XMP + diphosphate = xanthine + 5-phospho-alpha-D-ribose 1-diphosphate [RHEA:10800]
